Organism: Abrus precatorius. Proteins placed by automatic annotation (unreviewed entries).

Member: molybdopterin molybdotransferase (EC 2.10.1.1); molybdopterin adenylyltransferase (EC 2.7.7.75). Genes: LOC113846429 (A0A8B8JGA5)
  adenylyl-molybdopterin + molybdate = Mo-molybdopterin + AMP + H(+) [RHEA:35047]
  molybdopterin + ATP + H(+) = adenylyl-molybdopterin + diphosphate [RHEA:31331]
Member: molybdopterin-synthase adenylyltransferase (EC 2.7.7.80); molybdopterin synthase sulfurtransferase (EC 2.8.1.11). Genes: LOC113846921 (A0A8B8JJ36)
  [molybdopterin-synthase sulfur-carrier protein]-C-terminal Gly-Gly + ATP + H(+) = [molybdopterin-synthase sulfur-carrier protein]-C-terminal Gly-Gly-AMP + diphosphate [RHEA:43616]
  [molybdopterin-synthase sulfur-carrier protein]-C-terminal Gly-Gly-AMP + S-sulfanyl-L-cysteinyl-[cysteine desulfurase] + AH2 = [molybdopterin-synthase sulfur-carrier protein]-C-terminal-Gly-aminoethanethioate + L-cysteinyl-[cysteine desulfurase] + A + AMP + 2 H(+) [RHEA:48612]
Member: cyclic pyranopterin monophosphate synthase (EC 4.6.1.17). Genes: LOC113872524 (A0A8B8MDN0)
  (8S)-3',8-cyclo-7,8-dihydroguanosine 5'-triphosphate = cyclic pyranopterin phosphate + diphosphate [RHEA:49580]
Member: cyclic pyranopterin monophosphate synthase (EC 4.6.1.17); GTP 3',8-cyclase (EC 4.1.99.22). Genes: LOC113854890 (A0A8B8KDY4)
  (8S)-3',8-cyclo-7,8-dihydroguanosine 5'-triphosphate = cyclic pyranopterin phosphate + diphosphate [RHEA:49580]
  GTP + AH2 + S-adenosyl-L-methionine = (8S)-3',8-cyclo-7,8-dihydroguanosine 5'-triphosphate + 5'-deoxyadenosine + L-methionine + A + H(+) [RHEA:49576]
Other members. Genes: LOC113847480 (A0A8B8JLV4)

Pathway: molybdopterin biosynthesis (cofactor biosynthesis) in Abrus precatorius.
